L-rhamnose metabolism in Mesorhizobium sanjuanii

Class: Carbohydrate metabolism. Proteins placed by automatic annotation (unreviewed entries).

Member: L-rhamnose mutarotase (EC 5.1.3.32). Genes: rhaM (CN311_08625, A0A2A6FJA8)
  alpha-L-rhamnose = beta-L-rhamnose [RHEA:25584]
